One subsystem of EMBL GEMs Mycobacterium mantenii DSM 45255, a genome-scale metabolic model of Mycobacterium mantenii DSM 45255: 14 reactions and 15 genes.
The model file names no subsystems; reactions are grouped by the subsystem or pathway that their identifiers have in BiGG, VMH, KEGG or MetaCyc, so a group may be only a fragment of its pathway.

1. Acetolactate synthase, EC 2.2.1.6
   H+ + 2 Pyruvate → (S)-2-Acetolactate + CO2  (cytosol)
   Genes: WP_083094636.1 or WP_083094672.1 or (WP_067835493.1 and WP_083095482.1) or (WP_067835493.1 and WP_083096508.1) or (WP_067835493.1 and WP_083097342.1)

2. Dihydroxy-acid dehydratase (2,3-dihydroxy-3-methylbutanoate), EC 4.2.1.9
   (R)-2,3-Dihydroxy-3-methylbutanoate → 3-Methyl-2-oxobutanoate + H2O  (cytosol)
   Genes: WP_083095330.1 or WP_083097645.1

3. 2-isopropylmalate synthase, EC 2.3.3.13
   3-Methyl-2-oxobutanoate + Acetyl-CoA + H2O → 3-Carboxy-3-hydroxy-4-methylpentanoate + CoA + H+  (cytosol)
   Genes: WP_083095560.1

4. 2-isopropylmalate hydratase, EC 4.2.1.33
   2-Isopropylmaleate + H2O ⇌ 3-Carboxy-3-hydroxy-4-methylpentanoate  (cytosol)
   Genes: WP_083097357.1 and WP_083097451.1

5. Valine transaminase, EC 2.6.1.6
   2-Oxoglutarate + L-Valine ⇌ 3-Methyl-2-oxobutanoate + L-Glutamate  (cytosol)
   Genes: WP_083099969.1

6. Isoleucine transaminase, EC 2.6.1.42
   2-Oxoglutarate + L-Isoleucine ⇌ (S)-3-Methyl-2-oxopentanoate + L-Glutamate  (cytosol)
   Genes: WP_083099969.1

7. Leucine transaminase, EC 2.6.1.67
   2-Oxoglutarate + L-Leucine ⇌ 4-Methyl-2-oxopentanoate + L-Glutamate  (cytosol)
   Genes: WP_083099969.1

8. 3-isopropylmalate dehydrogenase, EC 1.1.1.85
   3-Carboxy-2-hydroxy-4-methylpentanoate + NAD+ → 3-Carboxy-4-methyl-2-oxopentanoate + H+ + NADH  (cytosol)
   Genes: WP_083097350.1

9. 2-Oxo-4-methyl-3-carboxypentanoate decarboxylation, EC 1.1.1.85
   3-Carboxy-4-methyl-2-oxopentanoate + H+ → 4-Methyl-2-oxopentanoate + CO2  (cytosol)
   Genes: none (spontaneous)

10. 3-isopropylmalate dehydratase, EC 4.2.1.33
   3-Carboxy-2-hydroxy-4-methylpentanoate ⇌ 2-Isopropylmaleate + H2O  (cytosol)
   Genes: WP_083097357.1 and WP_083097451.1

11. L-threonine deaminase, EC 4.3.1.19
   L-Threonine → 2-Oxobutanoate + Ammonium  (cytosol)
   Genes: WP_083094133.1

12. 2-aceto-2-hydroxybutanoate synthase, EC 2.2.1.6
   2-Oxobutanoate + H+ + Pyruvate → (S)-2-Aceto-2-hydroxybutanoate + CO2  (cytosol)
   Genes: WP_083094672.1

13. Ketol-acid reductoisomerase (2-Acetolactate), EC 1.1.1.86
   (S)-2-Aceto-2-hydroxybutanoate + H+ + NADPH ⇌ (R)-2,3-Dihydroxy-3-methylpentanoate + NADP+  (cytosol)
   Genes: WP_083097344.1

14. Dihydroxy-acid dehydratase (2,3-dihydroxy-3-methylpentanoate), EC 4.2.1.9
   (R)-2,3-Dihydroxy-3-methylpentanoate → (S)-3-Methyl-2-oxopentanoate + H2O  (cytosol)
   Genes: WP_083095330.1

Genes: WP_083094672.1, WP_083094636.1, WP_067835493.1, WP_083095482.1, WP_083096508.1, WP_083097342.1, WP_083095330.1, WP_083097645.1, WP_083099969.1, WP_083097350.1, WP_083097357.1, WP_083097451.1, WP_083095560.1, WP_083097344.1, WP_083094133.1

Subsystem: Valine, leucine, and isoleucine metabolism